L-methionine biosynthesis via de novo pathway in Mangrovactinospora gilvigrisea

Class: Amino-acid biosynthesis. Proteins placed by automatic annotation (unreviewed entries).

Sub-pathway: L-homoserine from L-aspartate
Step 1 of 3: aspartate kinase (EC 2.7.2.4). Genes: BIV57_18260 (A0A1J7BBQ3)
  L-aspartate + ATP = 4-phospho-L-aspartate + ADP [RHEA:23776]
Step 2 of 3: aspartate-semialdehyde dehydrogenase (EC 1.2.1.11). Genes: asd (BIV57_09525, A0A1J7BGI5)
  L-aspartate 4-semialdehyde + phosphate + NADP(+) = 4-phospho-L-aspartate + NADPH + H(+) [RHEA:24284]
Step 3 of 3: homoserine dehydrogenase (EC 1.1.1.3). Genes: BIV57_14275 (A0A1J7BE45)
  L-homoserine + NAD(+) = L-aspartate 4-semialdehyde + NADH + H(+) [RHEA:15757]
  L-homoserine + NADP(+) = L-aspartate 4-semialdehyde + NADPH + H(+) [RHEA:15761]

Sub-pathway: L-methionine from L-homocysteine (MetH route)
Step 1 of 1: methionine synthase (EC 2.1.1.13). Genes: BIV57_05895 (A0A1J7BIC5)
  (6S)-5-methyl-5,6,7,8-tetrahydrofolate + L-homocysteine = (6S)-5,6,7,8-tetrahydrofolate + L-methionine [RHEA:11172]
